Phosphatidylinositol signaling pathway in Acanthosepion pharaonis

Class: Signal transduction. Proteins placed by automatic annotation (unreviewed entries).

Other members. Genes: SPHA_80841 (A0A812EVY8)
